# Carbohydrate metabolism > nucleotide sugar biosynthesis > nucleotide rhamnose biosynthesis

Organism: Miscanthus sinensis
Source: MapMan bin assignment (PLAZA 5.0)

Carbohydrate metabolism > nucleotide sugar biosynthesis > nucleotide rhamnose biosynthesis > UDP-L-rhamnose synthase (RHM) (7):
Misin02G407600, Misin01G398300, Misin07G002500, Misin07G003000, Misin02G407700, Misin01G398400, Misin16G096600

Carbohydrate metabolism > nucleotide sugar biosynthesis > nucleotide rhamnose biosynthesis > dTDP-rhamnose synthase (NRS-ER) (2):
Misin08G239900, Misin07G442700

Identifier: 3.13.6
Parent bin: Carbohydrate metabolism > nucleotide sugar biosynthesis
Child terms with annotated genes: Carbohydrate metabolism > nucleotide sugar biosynthesis > nucleotide rhamnose biosynthesis > UDP-L-rhamnose synthase (RHM) (7); Carbohydrate metabolism > nucleotide sugar biosynthesis > nucleotide rhamnose biosynthesis > dTDP-rhamnose synthase (NRS-ER) (2)
